Organism: Paramylibacter kogurei. Proteins placed by automatic annotation (unreviewed entries).

Sub-pathway: CO(2) and NH(3) from urea (urease route)
Step 1 of 1: urease (EC 3.5.1.5). Genes: ureA (BFP76_03210, A0A2G5K3X6), ureB (BFP76_03205, A0A2G5K496), ureC (BFP76_03200, A0A2G5K6B8)
  urea + 2 H2O + H(+) = hydrogencarbonate + 2 NH4(+) [RHEA:20557]

Pathway: urea degradation (nitrogen metabolism) in Paramylibacter kogurei.
